One subsystem of EMBL GEMs Shewanella sediminis HAW EB3, a genome-scale metabolic model of Shewanella sediminis HAW EB3: 13 reactions and 15 genes.
The model file names no subsystems; reactions are grouped by the subsystem or pathway that their identifiers have in BiGG, VMH, KEGG or MetaCyc, so a group may be only a fragment of its pathway.

reaction | equation | compartment | EC | gene rule | PMID
Allantoinase | Allantoin + H2O → Allantoate + H+ | cytosol | 3.5.2.5 | - | -
Cyanate aminohydrolase | Cyanate + 3 H+ + Bicarbonate → 2 CO2 + Ammonium | cytosol | 4.2.1.104 | - | -
Ferredoxin-nitrate reductase | 2 H+ + Nitrate + 2 Reduced ferredoxin → H2O + Nitrite + 2 Oxidized ferredoxin | cytosol | 1.7.7.2 | WP_012143136.1 | -
NADH:flavorubredoxin oxidoreductase | H+ + NADH + 2 Nitric oxide → H2O + Nitrous oxide + NAD+ | cytosol | 1.7.1.14 | WP_012144386.1 and WP_012144387.1 | -
Nitrous oxide reductase (nadh) | H+ + Nitrous oxide + NADH → H2O + NAD+ + Nitrogen | cytosol | 1.7.99.6 | WP_012141512.1 | -
Nitrate reductase (Ubiquinol-8) | Ubiquinol-8 [cytosol] + Nitrate [periplasm] → Ubiquinone-8 [cytosol] + H2O [periplasm] + Nitrite [periplasm] | several | - | (WP_012142260.1 and WP_012142261.1 and WP_012144291.1) or (WP_012142260.1 and WP_012142261.1 and WP_012144291.1 and WP_012144292.1 and WP_012144293.1) | -
Nitrite Reductase (Ubiquinole-8, periplasm) | 3 Ubiquinol-8 [cytosol] + 2 H+ [periplasm] + Nitrite [periplasm] → 3 Ubiquinone-8 [cytosol] + 2 H2O [periplasm] + Ammonium [periplasm] | several | - | WP_012004380.1 and WP_012140866.1 and WP_012141278.1 and WP_012143896.1 | -
Nitrite Reductase (Menaquinole-8, periplasm) | 3 Menaquinol 8 [cytosol] + 2 H+ [periplasm] + Nitrite [periplasm] → 3 Menaquinone 8 [cytosol] + 2 H2O [periplasm] + Ammonium [periplasm] | several | - | WP_012004380.1 and WP_012140866.1 and WP_012141278.1 and WP_012143896.1 | -
Nitrate reductase (Menaquinol-8) (periplasm) | Menaquinol 8 [cytosol] + Nitrate [periplasm] → Menaquinone 8 [cytosol] + H2O [periplasm] + Nitrite [periplasm] | several | 1.7.99.4 | WP_012142260.1 and WP_012142261.1 and WP_012144291.1 | -
Nitrate reductase (Cytochrome c) periplasmic | 4 H+ [cytosol] + Nitrate [cytosol] + 2 Ferrocytochrome C [cytosol] → H2O [cytosol] + Nitrite [cytosol] + 2 H+ [periplasm] + 2 Ferricytochrome c [cytosol] | several | - | - | -
Nitric Oxide reductase (cytochrome b) periplasmic | Menaquinol 8 [cytosol] + 2 Nitric oxide [periplasm] → Menaquinone 8 [cytosol] + H2O [periplasm] + Nitrous oxide [periplasm] | several | - | WP_012144156.1 | -
Tyramine:oxygen oxidoreductase(deaminating)(flavin-containing) (periplasm) | H2O + O2 + Tyramine → 4-Hydroxyphenylacetaldehyde + Hydrogen peroxide + Ammonium | periplasm | 1.4.99.4 | - | -
Ureidoglycolate hydrolase | 2 H+ + H2O + (-)-Ureidoglycolate → CO2 + Glyoxylate + 2 Ammonium | cytosol | 3.5.3.19 | WP_012144493.1 | -

Subsystem: Nitrogen metabolism